MapMan bin: Carbohydrate metabolism > fermentation > acetic acid biosynthesis > alcohol dehydrogenase (ADH)
Species: Zostera marina
Database: MapMan bin assignment (PLAZA 5.0)
Identifier: 3.11.1.2
Parent bin: Carbohydrate metabolism > fermentation > acetic acid biosynthesis

Genes assigned to this bin (1):
- Zosma03g36670
